Pathway: Peptidoglycan biosynthesis - Serratia ureilytica
KEGG pathway suri00550
Organism: Serratia ureilytica (Prokaryotes > Bacteria > Enterobacteria > Serratia)
Projected from a reference pathway through KEGG orthologs, so not all of it need apply to this organism.
Class: Metabolism > Glycan biosynthesis and metabolism

## Reactions
UDP-N-acetyl-alpha-D-glucosamine => UDP-N-acetyl-3-(1-carboxyvinyl)-D-glucosamine. Phosphoenolpyruvate + UDP-N-acetyl-alpha-D-glucosamine <=> UDP-N-acetyl-3-(1-carboxyvinyl)-D-glucosamine + Orthophosphate (R00660, EC 2.5.1.7). Catalysed by UDP-N-acetylglucosamine 1-carboxyvinyltransferase: murA (J0X03_02515).
UDP-N-acetyl-3-(1-carboxyvinyl)-D-glucosamine => UDP-N-acetylmuramate. UDP-N-acetylmuramate + NAD+ <=> UDP-N-acetyl-3-(1-carboxyvinyl)-D-glucosamine + NADH + H+ (R03191, EC 1.3.1.98). Catalysed by UDP-N-acetylmuramate dehydrogenase: murB (J0X03_22695).
UDP-N-acetylmuramate => UDP-N-acetylmuramoyl-L-alanine. ATP + UDP-N-acetylmuramate + L-Alanine <=> ADP + Orthophosphate + UDP-N-acetylmuramoyl-L-alanine (R03193, EC 6.3.2.8). Catalysed by UDP-N-acetylmuramate--alanine ligase: murC (J0X03_20375).
UDP-N-acetylmuramoyl-L-alanine => UDP-N-acetylmuramoyl-L-alanyl-D-glutamate. ATP + UDP-N-acetylmuramoyl-L-alanine + D-Glutamate <=> ADP + Orthophosphate + UDP-N-acetylmuramoyl-L-alanyl-D-glutamate (R02783, EC 6.3.2.9). Catalysed by UDP-N-acetylmuramoylalanine--D-glutamate ligase: murD (J0X03_20390).
UDP-N-acetylmuramoyl-L-alanyl-gamma-D-glutamyl-L-lysine + D-Alanyl-D-alanine => UDPMurNAc(oyl-L-Ala-D-gamma-Glu-L-Lys-D-Ala-D-Ala). ATP + UDP-N-acetylmuramoyl-L-alanyl-gamma-D-glutamyl-L-lysine + D-Alanyl-D-alanine <=> ADP + Orthophosphate + UDPMurNAc(oyl-L-Ala-D-gamma-Glu-L-Lys-D-Ala-D-Ala) (R04573, EC 6.3.2.10). Catalysed by UDP-N-acetylmuramoyl-tripeptide--D-alanyl-D-alanine ligase: murF (J0X03_20400).
UDPMurNAc(oyl-L-Ala-D-gamma-Glu-L-Lys-D-Ala-D-Ala) + di-trans,poly-cis-Undecaprenyl phosphate => MurAc(oyl-L-Ala-D-gamma-Glu-L-Lys-D-Ala-D-Ala)-diphospho-undecaprenol. UDPMurNAc(oyl-L-Ala-D-gamma-Glu-L-Lys-D-Ala-D-Ala) + di-trans,poly-cis-Undecaprenyl phosphate <=> UMP + MurAc(oyl-L-Ala-D-gamma-Glu-L-Lys-D-Ala-D-Ala)-diphospho-undecaprenol (R05629, EC 2.7.8.13). Catalysed by phospho-N-acetylmuramoyl-pentapeptide-transferase: mraY (J0X03_20395).
MurAc(oyl-L-Ala-D-gamma-Glu-L-Lys-D-Ala-D-Ala)-diphospho-undecaprenol => Undecaprenyl-diphospho-N-acetylmuramoyl-(N-acetylglucosamine)-L-alanyl-gamma-D-glutamyl-L-lysyl-D-alanyl-D-alanine. MurAc(oyl-L-Ala-D-gamma-Glu-L-Lys-D-Ala-D-Ala)-diphospho-undecaprenol + UDP-N-acetyl-alpha-D-glucosamine <=> Undecaprenyl-diphospho-N-acetylmuramoyl-(N-acetylglucosamine)-L-alanyl-gamma-D-glutamyl-L-lysyl-D-alanyl-D-alanine + UDP (R05662, EC 2.4.1.227). Catalysed by UDP-N-acetylglucosamine--N-acetylmuramyl-(pentapeptide) pyrophosphoryl-undecaprenol N-acetylglucosamine transferase: murG (J0X03_20380).
UDP-N-acetylmuramoyl-L-alanyl-D-glutamate => UDP-N-acetylmuramoyl-L-alanyl-gamma-D-glutamyl-meso-2,6-diaminopimelate. ATP + UDP-N-acetylmuramoyl-L-alanyl-D-glutamate + meso-2,6-Diaminoheptanedioate <=> ADP + Orthophosphate + UDP-N-acetylmuramoyl-L-alanyl-gamma-D-glutamyl-meso-2,6-diaminopimelate (R02788, EC 6.3.2.13). Catalysed by UDP-N-acetylmuramoyl-L-alanyl-D-glutamate--2,6-diaminopimelate ligase: murE (J0X03_20405).
UDP-N-acetylmuramoyl-L-alanyl-gamma-D-glutamyl-meso-2,6-diaminopimelate + D-Alanyl-D-alanine => UDP-N-acetylmuramoyl-L-alanyl-D-glutamyl-6-carboxy-L-lysyl-D-alanyl-D-alanine. ATP + UDP-N-acetylmuramoyl-L-alanyl-gamma-D-glutamyl-meso-2,6-diaminopimelate + D-Alanyl-D-alanine <=> ADP + Orthophosphate + UDP-N-acetylmuramoyl-L-alanyl-D-glutamyl-6-carboxy-L-lysyl-D-alanyl-D-alanine (R04617, EC 6.3.2.10). Catalysed by UDP-N-acetylmuramoyl-tripeptide--D-alanyl-D-alanine ligase: murF.
UDP-N-acetylmuramoyl-L-alanyl-D-glutamyl-6-carboxy-L-lysyl-D-alanyl-D-alanine + di-trans,poly-cis-Undecaprenyl phosphate => Undecaprenyl-diphospho-N-acetylmuramoyl-L-alanyl-D-glutamyl-meso-2,6-diaminopimeloyl-D-alanyl-D-alanine. UDP-N-acetylmuramoyl-L-alanyl-D-glutamyl-6-carboxy-L-lysyl-D-alanyl-D-alanine + di-trans,poly-cis-Undecaprenyl phosphate <=> UMP + Undecaprenyl-diphospho-N-acetylmuramoyl-L-alanyl-D-glutamyl-meso-2,6-diaminopimeloyl-D-alanyl-D-alanine (R05630, EC 2.7.8.13). Catalysed by phospho-N-acetylmuramoyl-pentapeptide-transferase: mraY.
Undecaprenyl-diphospho-N-acetylmuramoyl-L-alanyl-D-glutamyl-meso-2,6-diaminopimeloyl-D-alanyl-D-alanine => Undecaprenyl-diphospho-N-acetylmuramoyl-(N-acetylglucosamine)-L-alanyl-D-glutamyl-meso-2,6-diaminopimeloyl-D-alanyl-D-alanine. Undecaprenyl-diphospho-N-acetylmuramoyl-L-alanyl-D-glutamyl-meso-2,6-diaminopimeloyl-D-alanyl-D-alanine + UDP-N-acetyl-alpha-D-glucosamine <=> Undecaprenyl-diphospho-N-acetylmuramoyl-(N-acetylglucosamine)-L-alanyl-D-glutamyl-meso-2,6-diaminopimeloyl-D-alanyl-D-alanine + UDP (R05032, EC 2.4.1.227). Catalysed by UDP-N-acetylglucosamine--N-acetylmuramyl-(pentapeptide) pyrophosphoryl-undecaprenol N-acetylglucosamine transferase: murG.
UDP-N-acetyl-3-(1-carboxyvinyl)-D-glucosamine => UDP-N-acetylmuramate. UDP-N-acetylmuramate + NADP+ <=> UDP-N-acetyl-3-(1-carboxyvinyl)-D-glucosamine + NADPH + H+ (R03192, EC 1.3.1.98). Catalysed by UDP-N-acetylmuramate dehydrogenase: murB.
D-Alanine <=> D-Alanyl-D-alanine. ATP + 2 D-Alanine <=> ADP + Orthophosphate + D-Alanyl-D-alanine (R01150, EC 6.3.2.4). Catalysed by D-alanine-D-alanine ligase: ddlA (J0X03_17070), J0X03_20370.
trans,trans-Farnesyl diphosphate => di-trans,poly-cis-Undecaprenyl diphosphate. trans,trans-Farnesyl diphosphate + 8 Isopentenyl diphosphate <=> di-trans,poly-cis-Undecaprenyl diphosphate + 8 Diphosphate (R06447, EC 2.5.1.31). Catalysed by undecaprenyl diphosphate synthase: ispU (J0X03_04475).
di-trans,poly-cis-Undecaprenyl diphosphate => di-trans,poly-cis-Undecaprenyl phosphate. di-trans,poly-cis-Undecaprenyl diphosphate + H2O <=> di-trans,poly-cis-Undecaprenyl phosphate + Orthophosphate (R05627, EC 3.6.1.27). Catalysed by undecaprenyl-diphosphatase: bacA (J0X03_02830); undecaprenyl-diphosphatase: ybjG (J0X03_15570).

## Other genes on the map
mtgA (J0X03_02590): monofunctional biosynthetic peptidoglycan transglycosylase [K03814; EC 2.4.99.28]
mrcA (J0X03_01250): peptidoglycan glycosyltransferase/peptidoglycan DD-transpeptidase MrcA [K05366; EC 2.4.99.28, 3.4.16.4]
mrcB (J0X03_03455): bifunctional glycosyl transferase/transpeptidase [K05365; EC 2.4.99.28, 3.4.16.4]
pbpC (J0X03_04415): penicillin-binding protein 1C [K05367; EC 2.4.99.28]
ftsW (J0X03_20385): cell division protein FtsW [K03588; EC 2.4.99.28]
mrdB (J0X03_18030): peptidoglycan glycosyltransferase MrdB [K05837; EC 2.4.99.28]
mrdA (J0X03_12155): penicillin-binding protein 2 [K05515; EC 3.4.16.4]
mrdA (J0X03_18025): peptidoglycan DD-transpeptidase MrdA [K05515; EC 3.4.16.4]
J0X03_12150: peptidoglycan synthase [K03587; EC 3.4.16.4]
J0X03_20410: peptidoglycan glycosyltransferase FtsI [K03587; EC 3.4.16.4]
dacD (J0X03_10790): serine-type D-Ala-D-Ala carboxypeptidase DacD [K07258; EC 3.4.16.4]
J0X03_15660: serine hydrolase [K07258; EC 3.4.16.4]
dacA (J0X03_18040): D-alanyl-D-alanine carboxypeptidase DacA [K07258; EC 3.4.16.4]
dacB (J0X03_18355): D-alanyl-D-alanine carboxypeptidase/D-alanyl-D-alanine-endopeptidase [K07259; EC 3.4.16.4, 3.4.21.-]
dacB (J0X03_21875): serine-type D-Ala-D-Ala carboxypeptidase [K07259; EC 3.4.16.4, 3.4.21.-]
